Organism: Vreelandella hamiltonii. Proteins placed by automatic annotation (unreviewed entries).

Sub-pathway: xanthine from guanine
Step 1 of 1: guanine deaminase (EC 3.5.4.3). Genes: GCM10007157_13650 (A0A8H9M088)
  guanine + H2O + H(+) = xanthine + NH4(+) [RHEA:14665]

Pathway: guanine degradation (purine metabolism) in Vreelandella hamiltonii.
